# Coenzyme metabolism > tetrahydrofolate metabolism > tetrahydrofolate deformylase (PURU)

Organism: Physcomitrium patens
Source: MapMan bin assignment (PLAZA 5.0)

Genes assigned to this bin (4):
LOC112291285, LOC112293154, Pp3s32_101, LOC112291386

Identifier: 7.5.9
Parent bin: Coenzyme metabolism > tetrahydrofolate metabolism
